Urea cycle in Penicillium italicum

Class: Nitrogen metabolism. Proteins placed by automatic annotation (unreviewed entries).

Sub-pathway: L-ornithine and urea from L-arginine
Step 1 of 1: arginase (EC 3.5.3.1). Genes: PITC_061240 (A0A0A2LCI9)
  L-arginine + H2O = urea + L-ornithine [RHEA:20569]
